Organism: Sesamum indicum
Source: PlantRegMap
Method: promoter scan with the factor's binding motif, no further support

Genes with the motif in their promoter (2042):
LOC105168871, LOC105171952, LOC105179603, LOC105169709, LOC105174917, LOC105175028, LOC105173106, LOC105173674, LOC105155996, LOC105170119, LOC105177668, LOC105158279, LOC105163161, LOC105176181, LOC105166687, LOC105157018, LOC105167199, LOC105168321, LOC105161201, LOC105155723, LOC105172491, LOC105177243, LOC105174782, LOC105178154, LOC105170583,
LOC105169442, LOC105165736, LOC105168088, LOC105169542, LOC105165435, LOC105163615, LOC105158365, LOC105170468, LOC105158638, LOC105156069, LOC105161142, LOC105179078, LOC105161605, LOC105169422, LOC105159135, LOC105171671, LOC105165837, LOC105164415, LOC105177819, LOC105171423, LOC105156997, LOC105169853, LOC105159373, LOC105163296, LOC105169219,
LOC105177450, LOC105168205, LOC105158442, LOC105163023, LOC105171150, LOC105165179, LOC105171516, LOC105166999, LOC105170126, LOC105162992, LOC105170970, LOC105176063, LOC105175458, LOC105171479, LOC105176814, LOC105177314, LOC105178492, LOC105166236, LOC105179894, LOC105179639, LOC105165787, LOC105161669, LOC105156989, LOC105166256, LOC105172663,
LOC105165069, LOC105179361, LOC105171808, LOC105163849, LOC105165274, LOC105167406, LOC105175328, LOC105161964, LOC105171218, LOC105161928, LOC105158738, LOC105159868, LOC105161288, LOC105169849, LOC105163421, LOC105180057, LOC105164808, LOC105170608, LOC105174990, LOC105177951, LOC105170224, LOC105157789, LOC105168833, LOC105163767, LOC105178332,
LOC105165480, LOC105160327, LOC105167155, LOC105160655, LOC105169880, LOC105172717, LOC105176395, LOC105169057, LOC105177754, LOC105170230, LOC105163999, LOC105177362, LOC105163863, LOC105162973, LOC105164784, LOC105167335, LOC105174265, LOC105159998, LOC105155181, LOC105171244, LOC105155735, LOC105177208, LOC105162180, LOC105174677, LOC105165461,
LOC105175977, LOC105175864, LOC105155831, LOC105179413, LOC105156499, LOC105177185, LOC105174962, LOC105167713, LOC105177489, LOC105175413, LOC105156336, LOC105175530, LOC105177738, LOC105175315, LOC105157055, LOC105174792, LOC105169898, LOC105161085, LOC105169508, LOC105155344, LOC105158654, LOC105175816, LOC105173507, LOC105156392, LOC105171987,
LOC105162022, LOC105177644, LOC105179492, LOC105178622, LOC105175659, LOC105175316, LOC105171859, LOC105164471, LOC105169144, LOC105169097, LOC105172378, LOC105162635, LOC105164366, LOC105172821, LOC105177264, LOC105163733, LOC105170536, LOC105163011, LOC105170466, LOC105156525, LOC105168000, LOC105156400, LOC105158906, LOC105167230, LOC105158291,
LOC105167195, LOC105161496, LOC105169891, LOC105179491, LOC105170886, LOC105164461, LOC105156568, LOC105172899, LOC105177801, LOC105163532, LOC105160365, LOC105167867, LOC105159023, LOC105170322, LOC105170839, LOC105159421, LOC105167654, LOC105174400, LOC105172300, LOC105155844, LOC105174961, LOC105167709, LOC105158433, LOC105167280, LOC105177695,
LOC105165681, LOC105160790, LOC105157578, LOC105174410, LOC105162988, LOC105167414, LOC105175272, LOC105175397, LOC105164819, LOC105165049, LOC105172202, LOC105163361, LOC105178998, LOC105163406, LOC105169389, LOC105163251, LOC105177498, LOC105168022, LOC105178053, LOC105156252, LOC105160239, LOC105156100, LOC105155644, LOC105170242, LOC105164430,
LOC105168012, LOC105174491, LOC105162235, LOC105156178, LOC105168582, LOC105176326, LOC105167785, LOC105157382, LOC105156291, LOC105155193, TRNAP-AGG, LOC105171867, LOC105175341, LOC105164891, LOC105161230, LOC105167219, LOC105163920, LOC105161897, LOC105177916, LOC105178278, LOC105166736, LOC105176745, LOC105157335, LOC105170493, LOC105165963,
LOC105173450, LOC105173109, LOC105172448, LOC105164712, LOC105155242, LOC105176539, LOC105163036, LOC105174633, LOC105180322, LOC105170694, LOC105165157, LOC105169104, LOC105176613, LOC105165241, LOC105175407, LOC105163035, LOC105179544, LOC105172714, LOC105159091, LOC105166652, LOC105177514, LOC105177441, LOC105175553, LOC105178538, LOC105170150,
LOC105159898, LOC105172739, LOC105168927, LOC105170863, LOC105173549, LOC105172977, LOC105159529, LOC105159296, LOC105174430, LOC105157778, LOC105178940, LOC105178327, LOC105172832, LOC105170817, LOC105158132, LOC105160756, LOC105161632, LOC105159018, LOC105164680, LOC105173918, LOC105159778, LOC105173205, LOC105155791, LOC105175400, LOC105163556,
LOC105174099, LOC105173532, LOC105173460, LOC105165277, LOC105173743, LOC105179910, LOC105169178, LOC105178501, LOC105163028, LOC105159841, LOC105159028, LOC105171622, LOC105162767, LOC105167030, LOC105169004, LOC105162342, LOC105173778, LOC105162571, LOC105167362, LOC105179081, LOC105175993, LOC105160757, LOC105179779, LOC105175182, LOC105167036,
LOC105156766, LOC105175408, LOC105159118, LOC105174941, LOC105178934, LOC105173512, LOC105175854, LOC105162005, LOC105162146, LOC105158062, LOC105164340, LOC105155801, LOC105159374, LOC105170939, LOC105171744, LOC105174542, LOC105170005, LOC105156939, LOC105176809, LOC105175329, LOC105174951, LOC105161518, LOC105164190, LOC105174495, LOC105161373,
LOC105159531, LOC105171691, LOC105175638, LOC105161335, LOC105171470, LOC105174064, LOC105155701, LOC105167677, LOC105167232, LOC105163443, LOC105155555, LOC105163847, LOC105159453, LOC105169371, LOC105168250, LOC105159758, LOC105175642, LOC105160207, LOC105178315, LOC105159641, LOC105157007, LOC105177202, LOC105162954, LOC105175227, LOC105156023,
LOC105164467, LOC105157728, LOC105159652, LOC105162645, LOC105173131, LOC105164772, LOC105159540, LOC105164393, LOC105175475, LOC105155805, LOC105173817, LOC105164230, LOC105168564, LOC105159389, LOC105175921, LOC105175898, LOC105172845, LOC105171500, LOC105173916, LOC105178245, LOC105178698, LOC105158988, LOC105163120, LOC105175964, LOC105158197,
LOC105163117, LOC105161503, LOC105165938, LOC105172533, LOC105179416, LOC105158340, LOC105158422, LOC105167214, LOC105160865, LOC105159265, LOC105170730, LOC105177485, LOC105158852, LOC105156253, LOC105172134, LOC105162273, LOC105167456, LOC105169077, LOC105173395, LOC105174058, LOC105166192, LOC105159425, LOC105161253, LOC105174502, LOC105171404,
LOC105171056, LOC105171318, LOC105169356, LOC105160848, LOC105165027, LOC105171279, LOC105166601, LOC105171136, LOC105158087, LOC105162298, LOC105174610, LOC105155997, LOC105163134, LOC105177978, LOC105164905, LOC105166864, LOC105175156, LOC105180122, LOC105163209, LOC105158822, LOC105171122, LOC105158797, LOC105167947, LOC105176971, LOC105170348,
TRNAD-GUC, LOC105176610, LOC105157120, LOC105173225, LOC105170196, LOC105165033, LOC105157045, LOC105171373, LOC105168997, LOC105170056, LOC105174351, TRNAR-UCU, LOC105161954, LOC105166793, LOC105166409, LOC105158152, LOC105170071, LOC105166563, LOC105171043, LOC105169702, LOC105155322, LOC105166108, LOC105161359, LOC105174752, LOC105163246,
TRNAL-AAG, LOC105174521, LOC105161147, LOC105158229, LOC105165909, LOC105161896, LOC105180246, LOC105177513, LOC105171297, LOC105179233, LOC105173057, LOC105166852, LOC105177682, LOC105167674, LOC105162761, LOC105171411, LOC105173770, LOC105177842, LOC105162275, LOC105174963, LOC105157117, LOC105171243, LOC105170554, LOC105177996, LOC105169426,
LOC105172597, LOC105156279, LOC105165679, LOC105178710, LOC105166452, LOC105175674, LOC105163925, LOC105160558, LOC105166134, LOC105155553, LOC105174259, LOC105159877, LOC105160160, LOC105155210, LOC105166346, LOC105172291, LOC105174127, LOC105173933, LOC105167192, LOC105170016, LOC105166085, LOC105160588, LOC105169831, LOC105174642, LOC105169622,
LOC105165248, LOC105175190, LOC105174481, LOC105159167, LOC105159628, LOC105160103, LOC105157919, LOC105166894, LOC105166170, LOC105155464, LOC105160866, LOC105178009, LOC105157622, LOC105165976, LOC105168831, LOC105166070, LOC105177854, LOC105163671, LOC105161049, LOC105167610, LOC105179675, LOC105170481, LOC105163664, LOC105158977, LOC105167315,
LOC105171791, LOC105161492, LOC105168047, LOC105172707, LOC105170161, LOC105166044, LOC105172279, LOC105172341, LOC105176400, LOC105170320, LOC105169443, TRNAW-CCA, LOC105167746, LOC105178491, LOC105167227, LOC105177839, LOC105177219, LOC105171090, LOC105175584, LOC105156956, LOC105179550, LOC105168301, LOC105157860, LOC105171147, LOC105177936,
LOC105159787, LOC105165328, LOC105159448, LOC105170999, LOC105163351, LOC105172544, LOC105159211, LOC105174187, LOC105165691, LOC105172592, LOC105180243, LOC105171831, LOC105165864, LOC105176392, LOC105172734, LOC105169640, LOC105158728, LOC105159193, LOC105169336, LOC105162325, LOC105166611, LOC105177505, LOC105163574, LOC105166366, LOC105166112,
LOC105165315, LOC105168155, LOC105163756, LOC105167944, LOC105174843, LOC105164485, LOC105168294, LOC105176987, LOC105179904, LOC105177744, LOC105165455, LOC105163072, LOC105155175, LOC105175024, LOC105171482, LOC105164642, LOC105159214, LOC105157141, LOC105164308, LOC105173530, LOC105165432, LOC105158337, LOC105168941, LOC105160166, LOC105177360,
LOC105167305, LOC105156496, TRNAA-CGC, LOC105159737, LOC105169721, LOC105158320, LOC105169253, LOC105156141, LOC105159107, LOC105161441, LOC105179529, LOC105178562, LOC105169290, LOC105164610, LOC105159614, LOC105179578, LOC105179888, LOC105166479, LOC105156004, LOC105158380, LOC105173941, LOC105169756, LOC105157282, LOC105174550, LOC105170403,
LOC105174686, LOC105165042, LOC105167787, LOC105170715, LOC105176363, LOC105167850, LOC105169613, LOC105164586, LOC105176611, LOC105174765, LOC105167186, LOC105180221, LOC105169510, LOC105178605, LOC105171525, LOC105170891, LOC105158679, LOC105159057, LOC105159032, LOC105171052, LOC105155846, LOC105162935, LOC105162388, LOC105170043, LOC105168899,
LOC105160280, LOC105167901, LOC105160252, LOC105163225, LOC105163986, LOC105176516, LOC105176299, LOC105167049, LOC105167265, LOC105166647, LOC105162467, LOC105180127, LOC105167389, LOC105161003, LOC105157406, LOC105167670, LOC105156574, LOC105163775, LOC105162193, LOC105165615, LOC105167011, LOC105169847, LOC105166426, LOC105164198, LOC105168052,
LOC105156144, LOC105163743, LOC105167415, LOC105177945, LOC105177386, LOC105173634, LOC105157668, LOC105156995, LOC105169189, LOC105166931, LOC105157237, LOC105174431, LOC105174596, LOC105174582, LOC105160332, LOC105178063, LOC105168019, LOC105163947, LOC105167878, LOC105171810, LOC105159680, LOC105168040, LOC105163885, LOC105169132, LOC105173162,
TRNAP-CGG, LOC105155363, LOC105157404, LOC105170533, LOC105155905, LOC105159790, LOC105171170, LOC105163754, LOC105164504, LOC105160046, LOC105163433, LOC105177571, LOC105173562, LOC105163257, LOC105161973, LOC105174829, LOC105159216, LOC105166632, LOC105167857, LOC105162299, LOC105156127, LOC105156516, LOC105170648, LOC105175961, LOC105175637,
LOC105176237, LOC105161437, LOC105173216, LOC105167902, LOC105168051, LOC105166225, LOC105179637, LOC105177636, LOC105167678, LOC105155559, LOC105168739, LOC105155649, LOC105172264, LOC105157826, LOC105180124, LOC105155473, LOC105163293, LOC105164871, LOC105157422, LOC105168740, LOC105155921, LOC105172985, LOC105163475, LOC105170527, LOC105176664,
LOC105164805, LOC105170391, LOC105167758, LOC105170866, LOC105176518, LOC105160386, LOC105175906, LOC105175102, LOC105170652, LOC105178618, LOC105163057, LOC105161189, LOC105166797, LOC105178226, LOC105161211, LOC105179227, LOC105177494, LOC105169633, LOC105161852, LOC105168265, TRNAL-UAG, LOC105179408, LOC105160778, LOC105158383, LOC105165367,
LOC105159104, LOC105156795, LOC105175624, LOC105166892, LOC105175151, LOC105166473, LOC105166436, LOC105175292, LOC105168846, LOC105178031, LOC105178455, LOC105155762, LOC105179703, LOC105157112, LOC105176942, LOC105162898, LOC105177830, LOC105174288, LOC105171186, LOC105164401, LOC105165163, LOC105173416, LOC105164906, LOC105157601, LOC105157458,
LOC105155461, LOC105168583, LOC105162475, LOC105155565, LOC105161931, LOC105162286, LOC105174094, LOC105159633, LOC105167078, LOC105157713, LOC105157396, LOC105180059, LOC105170883, LOC105160729, LOC105156911, LOC105157986, LOC105173120, LOC105177205, LOC105164547, LOC105169632, LOC105170233, LOC105174605, LOC105171094, LOC105163204, LOC105162945,
LOC105178277, LOC105178235, LOC105166969, LOC105164710, LOC105159740, LOC105167592, LOC105179533, LOC105163071, LOC105177147, LOC105172947, LOC105168901, LOC105158683, LOC105155896, LOC105160256, LOC105166345, LOC105157230, LOC105176873, LOC105172007, LOC105155636, LOC105174209, LOC105156335, LOC105172502, LOC105163567, LOC105157667, LOC105156819,
LOC105175904, LOC105161479, LOC105171070, LOC105163575, LOC105161265, LOC105176677, LOC105170256, LOC105180046, LOC105165705, LOC105176633, LOC105168520, LOC105163271, LOC105169999, LOC105180166, LOC105162297, LOC105177984, LOC105178860, LOC105155437, LOC105180259, LOC105170815, LOC105171641, LOC105172795, LOC105156928, LOC105168144, LOC105172782,
LOC105162169, LOC105165384, LOC105176812, LOC105172347, LOC105158549, LOC105163363, LOC105158476, LOC105163431, LOC105175890, LOC105168784, LOC105166416, LOC105176972, LOC105177002, LOC105158990, LOC105164225, LOC105157890, LOC105157566, LOC105174424, LOC105163205, LOC105157316, LOC105161499, LOC105179095, LOC105178954, LOC105172506, LOC105170281,
LOC105162437, LOC105158282, LOC105158788, LOC105163872, LOC105155511, LOC105176877, LOC105165265, LOC105161231, LOC105165395, LOC105171695, LOC105166484, LOC105171906, LOC105176688, LOC105159730, LOC105159204, LOC105170552, LOC105158027, LOC105156109, LOC105157087, LOC105172142, LOC105159662, LOC105156550, LOC105172486, LOC105155235, LOC105156718,
LOC105174781, LOC105163806, LOC105169155, LOC105169672, LOC105171904, LOC105173688, LOC105162948, LOC105174097, LOC105160134, LOC105162901, LOC105168276, LOC105170548, LOC105162947, LOC105180217, LOC105167533, LOC105156068, LOC105166101, LOC105157415, LOC105173779, LOC105179918, LOC105164729, LOC105158894, LOC105171127, LOC105162507, LOC105177034,
LOC105167652, LOC105167675, LOC105164593, LOC105158814, LOC105173347, LOC105179214, LOC105175194, LOC105173805, LOC105174089, LOC105174096, LOC105174583, LOC105155803, LOC105155976, LOC105158727, LOC105175495, LOC105161449, LOC105160841, LOC105163255, LOC105171125, LOC105176004, LOC105170199, LOC105169778, LOC105156328, LOC105177265, LOC105167197,
LOC105165403, LOC105176692, LOC105172380, LOC105169608, LOC105175699, LOC105169984, LOC105178380, LOC105170229, LOC105174808, LOC105175288, LOC105158339, LOC105179131, LOC105157408, LOC105167345, LOC105162541, LOC105170130, LOC105170916, LOC105176992, LOC105163904, LOC105175409, LOC105163918, LOC105158313, LOC105156039, LOC105167390, LOC105159174,
LOC105173115, LOC105170114, LOC105159234, LOC105172877, LOC105166020, LOC105168219, LOC105175559, LOC105164567, LOC105170273, LOC105166028, LOC105177966, LOC105155358, LOC105178717, LOC105169005, TRNAL-CAG, LOC105155423, LOC105165502, LOC105176828, LOC105175899, LOC105165273, LOC105167849, LOC105169607, LOC105166888, LOC105168605, LOC105167514,
LOC105179453, LOC105170337, LOC105161233, LOC105163616, LOC105180248, LOC105160666, LOC105166688, LOC105177027, LOC105172313, LOC105175357, LOC105164929, LOC105165962, LOC105170183, LOC105165450, LOC105162907, LOC105160689, LOC105174146, LOC105169014, LOC105158323, LOC105172647, LOC105180339, LOC105157470, LOC105163936, LOC105163915, LOC105167634,
LOC105177486, LOC105156817, LOC105158046, LOC105160142, LOC105158181, LOC105177967, LOC105161202, LOC105180260, LOC105168167, LOC105173122, LOC105165797, LOC105179271, LOC105179785, LOC105165833, LOC105172408, LOC105172604, LOC105164101, LOC105161950, LOC105175562, LOC105165325, LOC105172831, LOC105158500, LOC105166255, LOC105163699, LOC105171330,
LOC105156558, LOC105159069, LOC105159659, LOC105161571, LOC105180131, LOC105163238, LOC105163844, LOC105163963, LOC105159350, LOC105167375, LOC105156181, LOC105180199, LOC105169543, LOC105164548, LOC105176602, LOC105162165, LOC105176412, LOC105156179, LOC105166590, LOC105155223, LOC105177953, LOC105162295, LOC105174394, LOC105161920, LOC105178722,
LOC105167180, LOC105173065, LOC105167750, LOC105173937, LOC105160644, LOC105174886, LOC105165891, LOC105171255, LOC105176137, LOC105177604, LOC105165077, LOC105172436, LOC105162198, LOC105178960, LOC105176684, LOC105173263, LOC105166443, LOC105164531, LOC105166041, LOC105160868, LOC105160721, LOC105179793, LOC105177926, LOC105167252, LOC105163732,
LOC105165356, LOC105170287, LOC105163585, LOC105176094, LOC105172768, LOC105156370, LOC105178319, LOC105173006, LOC105177515, LOC105168615, LOC105160715, LOC105172688, LOC105177010, LOC105157463, LOC105170978, LOC105174905, LOC105155337, LOC105160471, LOC105163707, LOC105157357, LOC105177457, LOC105165548, LOC105176961, LOC105157541, LOC105160603,
LOC105177210, LOC105178591, LOC105161075, LOC105176976, LOC105158746, LOC105171298, LOC105168662, LOC105171925, LOC105177986, LOC105170656, LOC105156482, LOC105168550, LOC105162548, LOC105167044, LOC105165821, LOC105175147, LOC105178357, LOC105170500, LOC105163587, LOC105170884, LOC105176665, LOC105167424, LOC105173292, LOC105179399, LOC105168133,
LOC105167556, LOC105157851, LOC105165757, LOC105171577, LOC105162577, LOC105172965, LOC105164333, LOC105171262, LOC105162494, LOC105178032, LOC105158010, LOC105179949, LOC105158208, LOC105161822, LOC105162641, LOC105168631, LOC105159735, LOC105163350, LOC105170057, LOC105171007, LOC105157330, LOC105160840, LOC105175066, LOC105169716, LOC105175774,
LOC105174865, LOC105163638, LOC105167181, LOC105157831, LOC105159759, LOC105172955, LOC105169489, LOC105175743, LOC105178075, LOC105160446, LOC105173081, LOC105176402, LOC105177538, LOC105179983, LOC105179692, LOC105156954, LOC105174617, LOC105170241, LOC105179634, LOC105179660, LOC105178027, LOC105170728, LOC105171541, LOC105178088, LOC105156777,
LOC105174746, LOC105170106, LOC105180297, LOC105172096, LOC105173288, LOC105173576, LOC105169949, LOC105161510, LOC105171851, LOC105163500, LOC105179616, LOC105166485, LOC105178935, LOC105172751, LOC105156780, LOC105170691, LOC105177312, LOC105166140, LOC105162186, LOC105156859, LOC105177097, LOC105170096, LOC105177309, LOC105168926, LOC105162662,
LOC105159082, LOC105161398, LOC105156341, LOC105178832, LOC105157852, LOC105161333, LOC105173298, LOC105165818, LOC105165501, LOC105175996, LOC105176235, LOC105170170, LOC105175320, LOC105172541, LOC105169289, LOC105172078, LOC105177805, LOC105158836, LOC105171714, LOC105167587, LOC105169652, LOC105165024, LOC105158820, LOC105166783, LOC105180371,
LOC105175311, LOC105167666, LOC105164237, LOC105174681, LOC105162177, LOC105169670, LOC105156096, LOC105173537, LOC105160048, LOC105166454, LOC105163883, LOC105172890, LOC105166091, LOC105178999, LOC105179321, LOC105169842, LOC105159025, LOC105169110, LOC105158837, LOC105157526, LOC105169302, LOC105162776, LOC105156738, LOC105157621, LOC105156300,
LOC105167035, TRNAE-UUC, LOC105155605, LOC105171134, LOC105178494, LOC105174486, LOC105164266, LOC105172591, LOC105167579, LOC105170909, LOC105168300, LOC105157551, LOC105175768, LOC105170112, LOC105179553, LOC105172509, LOC105155736, LOC105172678, LOC105179421, LOC105178739, LOC105157392, LOC105169646, LOC105176215, LOC105160028, LOC105158737,
LOC105158787, LOC105176879, LOC105159639, LOC105155455, LOC105162930, LOC105158230, LOC105155458, LOC105174700, LOC105163975, LOC105176840, LOC105162242, LOC105167879, LOC105177782, LOC105171764, LOC105158405, LOC105159766, LOC105178049, LOC105167881, LOC105162481, LOC105169211, LOC105160683, LOC105173799, LOC105164380, LOC105163240, LOC105158130,
LOC105162203, LOC105180002, LOC105179100, LOC105174248, LOC105168465, LOC105158060, LOC105178524, LOC105162824, LOC105179050, LOC105161167, LOC105159853, LOC105165861, LOC105174087, LOC105162707, LOC105164974, LOC105179944, LOC105164654, LOC105169642, LOC105176735, LOC105161145, LOC105177861, LOC105164960, LOC105164927, LOC105179039, LOC105173440,
LOC105180354, LOC105165492, LOC105163739, LOC105169090, LOC105162759, LOC105176528, LOC105175402, LOC105161057, LOC105156614, LOC105172421, LOC105175075, LOC105169321, LOC105162926, LOC105177375, LOC105178612, LOC105178401, LOC105159447, LOC105157431, LOC105171130, LOC105156154, LOC105165462, LOC105178292, LOC105157979, LOC105159506, LOC105168016,
LOC105165460, LOC105164046, LOC105169954, LOC105178947, LOC105168911, LOC105160985, LOC105155204, LOC105157310, LOC105176740, LOC105155203, LOC105155313, LOC105160257, LOC105174428, LOC105166113, LOC105170573, LOC105164890, LOC105157943, LOC105159369, LOC105168890, LOC105168031, LOC105179556, LOC105175361, LOC105168947, LOC105161943, LOC105165232,
LOC105155979, LOC105172386, LOC105172670, LOC105169615, LOC105165036, LOC105157978, LOC105179723, LOC105176627, LOC105178293, LOC105170303, LOC105175379, LOC105167642, LOC105166269, LOC105176683, LOC105159158, LOC105178815, LOC105178329, LOC105156952, LOC105172841, LOC105165209, LOC105168849, LOC105158719, LOC105175435, LOC105163697, TRNAG-GCC,
LOC105159810, LOC105166211, LOC105164706, LOC105175894, LOC105178326, LOC105176926, LOC105155621, LOC105161799, LOC105165290, LOC105172337, LOC105168085, LOC105175132, LOC105157673, LOC105172045, LOC105177625, LOC105164351, LOC105167196, LOC105157907, LOC105158681, LOC105171550, LOC105156333, LOC105165810, LOC105178619, LOC105178583, LOC105155866,
LOC105170128, LOC105164013, LOC105173950, LOC105177841, LOC105176955, LOC105161552, LOC105158594, LOC105178670, LOC105167129, LOC105177643, LOC105163810, LOC105163034, LOC105177649, LOC105166103, LOC105164770, LOC105162050, LOC105157417, LOC105175241, LOC105167170, LOC105173367, LOC105165445, LOC105175283, LOC105170333, LOC105172505, LOC105157913,
LOC105162923, LOC105155981, LOC105169874, LOC105168216, LOC105156463, LOC105170490, LOC105179597, LOC105156942, LOC105159611, LOC105176272, LOC105168175, LOC105165475, LOC105179112, LOC105169539, LOC105176467, LOC105157460, LOC105172800, LOC105156214, LOC105168470, LOC105157776, LOC105157003, LOC105161650, LOC105175070, LOC105174856, LOC105168417,
LOC105158575, LOC105163812, LOC105167499, LOC105167442, LOC105158011, LOC105169667, LOC105174500, LOC105165538, LOC105163441, LOC105167446, LOC105163138, LOC105162250, LOC105163768, LOC105163825, LOC105157416, LOC105174283, LOC105166679, LOC105169397, LOC105173031, LOC105165706, LOC105164509, LOC105159080, LOC105180130, LOC105167175, LOC105179854,
LOC105157413, LOC105174869, LOC105171018, LOC105166334, LOC105160694, LOC105173563, LOC105159860, LOC105163746, LOC105174033, LOC105179031, LOC105161515, LOC105171023, LOC105173452, LOC105159143, LOC105179968, LOC105177784, LOC105172913, LOC105179640, LOC105158712, LOC105172301, LOC105166781, LOC105168628, LOC105168499, LOC105168026, LOC105172157,
LOC105156139, LOC105177161, LOC105180123, LOC105165953, LOC105178400, LOC105166709, LOC105156620, LOC105169210, LOC105167555, LOC105164612, LOC105158333, LOC105158917, LOC105170902, LOC105160059, LOC105164679, LOC105157928, LOC105166828, LOC105165583, LOC105157539, LOC105157569, LOC105165155, LOC105170460, LOC105167191, LOC105180134, LOC105158721,
LOC105179280, LOC105175922, LOC105175449, LOC105176101, LOC105168607, LOC105169330, LOC105165773, LOC105173899, LOC105171341, LOC105165456, LOC105158628, LOC105175112, LOC105170865, LOC105161642, LOC105172974, LOC105172627, LOC105159336, LOC105168986, LOC105172489, LOC105167534, LOC105179909, LOC105158789, LOC105167097, LOC105158001, LOC105155808,
LOC105172155, LOC105175690, LOC105155200, LOC105178493, LOC105180284, LOC105170372, LOC105178368, LOC105156153, LOC105156490, LOC105169194, LOC105179502, LOC105155978, LOC105165065, LOC105164910, LOC105157592, LOC105171276, LOC105155793, LOC105164726, LOC105166593, LOC105158715, LOC105176053, LOC105176925, LOC105166716, LOC105175660, LOC105161159,
LOC105157078, LOC105171897, LOC105163261, LOC105175761, LOC105155814, LOC105163078, LOC105178342, LOC105168493, LOC105163236, LOC105165300, LOC105157021, LOC105177712, LOC105163635, LOC105158497, LOC105157365, LOC105177858, LOC105157170, LOC105163539, LOC105158067, LOC105166395, LOC105155607, LOC105162138, LOC105158630, LOC105173761, LOC105160468,
LOC105177452, LOC105168264, LOC105167976, LOC105170110, LOC105163972, LOC105157915, LOC105164924, LOC105173013, LOC105162010, LOC105170249, LOC105168736, LOC105160102, LOC105159209, LOC105164512, LOC105173684, LOC105156884, LOC105157420, LOC105168252, LOC105165288, LOC105170631, LOC105159093, LOC105168930, LOC105175733, LOC105158576, LOC105171842,
LOC105156949, LOC105172265, LOC105167512, LOC105164343, LOC105174982, LOC105176742, LOC105166027, LOC105177164, LOC105168522, LOC105179391, LOC105164083, LOC105171939, LOC105159255, LOC105163793, LOC105159481, LOC105162238, LOC105178814, LOC105168024, TRNAA-AGC, LOC105156305, LOC105159763, LOC105177879, LOC105178809, LOC105158278, LOC105172370,
LOC105169867, LOC105172209, LOC105173296, LOC105173079, LOC105168018, LOC105158312, LOC105170833, LOC105173160, LOC105175518, LOC105174949, LOC105170887, LOC105167504, LOC105165317, LOC105162864, LOC105179638, LOC105178870, LOC105171284, LOC105163591, LOC105175821, LOC105167735, LOC105173086, LOC105177260, LOC105175581, LOC105157425, LOC105163488,
LOC105175401, LOC105169664, LOC105169839, LOC105168329, LOC105163601, LOC105170980, LOC105174763, LOC105163347, LOC105178390, LOC105161793, LOC105167687, LOC105162043, LOC105166491, LOC105168537, LOC105157700, LOC105171948, LOC105163698, LOC105155191, LOC105177487, LOC105170744, LOC105163984, LOC105155327, LOC105177395, LOC105162527, LOC105163685,
LOC105163729, LOC105157536, LOC105175332, LOC105170761, LOC105157461, LOC105167060, LOC105177603, LOC105162369, LOC105160022, LOC105155528, LOC105157048, LOC105178777, LOC105162687, LOC105167152, LOC105168067, LOC105176716, LOC105156578, LOC105164236, LOC105164037, LOC105177055, LOC105174395, LOC105173403, LOC105169826, LOC105164347, LOC105178840,
LOC105159873, LOC105155350, LOC105175710, LOC105178500, LOC105175433, LOC105174456, LOC105169963, LOC105162664, LOC105168608, LOC105179318, LOC105176811, LOC105178112, LOC105166057, LOC105163913, LOC105172996, LOC105159133, LOC105157207, LOC105168363, LOC105156763, LOC105158391, LOC105167021, LOC105169446, LOC105162058, LOC105157361, LOC105161807,
LOC105170179, LOC105177729, LOC105170304, LOC105167621, LOC105159400, LOC105157584, LOC105164956, LOC105179911, LOC105162711, LOC105170881, LOC105160034, LOC105171850, LOC105161408, LOC105162562, LOC105173043, LOC105156748, LOC105173244, LOC105176025, LOC105174438, LOC105155207, LOC105159061, LOC105172575, LOC105175748, LOC105178163, LOC105166155,
LOC105161784, LOC105170061, LOC105157616, LOC105177374, LOC105161729, LOC105179551, LOC105167651, LOC105179937, TRNAY-GUA, LOC105174939, LOC105156451, LOC105174326, LOC105161936, LOC105169400, LOC105172635, LOC105160440, LOC105164794, LOC105156737, LOC105155894, LOC105175968, LOC105164629, LOC105175522, LOC105170132, LOC105175694, LOC105164368,
LOC105157464, LOC105172426, LOC105170101, LOC105160308, LOC105160749, LOC105157927, LOC105171026, LOC105177652, LOC105167597, LOC105171790, LOC105170424, LOC105163679, LOC105173859, LOC105174538, LOC105172334, LOC105155857, LOC105167714, LOC105180194, LOC105157714, LOC105160766, LOC105160640, LOC105162423, LOC105179304, LOC105164764, LOC105164519,
LOC105156314, LOC105161768, LOC105163769, LOC105165873, LOC105177950, LOC105178933, LOC105165732, LOC105176059, LOC105156837, LOC105157160, LOC105170645, LOC105160963, LOC105176711, LOC105173250, LOC105174363, LOC105167474, LOC105175128, LOC105162495, LOC105156873, LOC105172538, LOC105168485, LOC105172401, LOC105176103, LOC105169850, LOC105155794,
LOC105174870, LOC105170915, LOC105155216, LOC105159924, LOC105164570, LOC105159313, LOC105177083, LOC105158516, LOC105163905, LOC105159935, LOC105163192, LOC105169659, LOC105166135, LOC105169025, LOC105179798, LOC105162469, LOC105157768, LOC105161076, LOC105173325, LOC105173034, LOC105166908, LOC105175740, LOC105167136, LOC105168943, LOC105178560,
LOC105171144, LOC105157630, LOC105164248, LOC105177093, LOC105174635, LOC105179296, LOC105177186, LOC105170484, LOC105159820, LOC105166747, LOC105175244, LOC105175721, LOC105164601, LOC105169666, LOC105163060, LOC105161783, LOC105177719, LOC105175706, LOC105168180, LOC105168782, LOC105162060, LOC105158299, LOC105169521, LOC105173811, LOC105171254,
LOC105166895, LOC105158092, LOC105171119, LOC105175184, LOC105158657, LOC105161699, LOC105168595, LOC105172338, LOC105166756, LOC105163016, LOC105156093, LOC105165096, LOC105170848, LOC105175368, LOC105177134, LOC105158371, LOC105177809, LOC105178846, LOC105169863, LOC105174062, LOC105175444, LOC105170846, LOC105168861, LOC105164066, LOC105177590,
LOC105167321, LOC105177351, LOC105170154, LOC105179203, LOC105177146, LOC105172478, LOC105166622, LOC105171104, LOC105166296, LOC105166306, LOC105177495, LOC105160508, LOC105159026, LOC105167273, LOC105179201, LOC105167784, LOC105164711

Regulon: LOC105179200 targets
Product: ethylene-responsive transcription factor 5
